# Bacterial chemotaxis - Serpentinimonas raichei
KEGG pathway cbaa02030
Organism: Serpentinimonas raichei (Prokaryotes > Bacteria > Betaproteobacteria > Serpentinimonas)
The steps and any description are KEGG's general ones. This genome's genes are matched to them by orthology.
Class: Cellular Processes > Cell motility

Chemotaxis is the process by which cells sense chemical gradients in their environment and then move towards more favorable conditions. In chemotaxis, events at the receptors control autophosphorylation of the CheA histidine kinase, and the phosphohistidine is the substrate for the response regulator CheY, which catalyzes the transfer of the phosphoryl group to a conserved aspartate. The resulting CheY-P can interact with the switch mechanism in the motor. This interaction causes a change in behavior, such as in direction or speed of rotation of flagella.

[Interactions and regulation (reference wiring, genes placed by orthology)]
* SRAA_0336 [cheA] activates cheY/cheY3-1, SRAA_0333 [cheB] and SRAA_1754 [cheV] by phosphorylation.
* SRAA_0333 [cheB] activates and inhibits mcp/SRAA_2333 [mcp] and SRAA_0115 [aer] by demethylation.
* SRAA_0115 [aer] activates the complex of SRAA_1844 [cheW] + SRAA_0336 [cheA].
* mcp/SRAA_2333 [mcp] activates the complex of SRAA_1844 [cheW] + SRAA_0336 [cheA].
* cheY/cheY3-1 acts indirectly on the complex of SRAA_0345 [fliN] + SRAA_0346 [fliM] + SRAA_0352 [fliG].
* The complex of SRAA_0345 [fliN] + SRAA_0346 [fliM] + SRAA_0352 [fliG] acts indirectly on the complex of SRAA_0477 [motA]/SRAA_2051 [motA]/SRAA_0366 [motA] + SRAA_0478 [motB]/SRAA_2050 [motB]/SRAA_0367 [motB].
* chemotaxis protein activates mcp/SRAA_2333 [mcp] and SRAA_0115 [aer].
* SRAA_0335 [cheR] activates and inhibits mcp/SRAA_2333 [mcp] and SRAA_0115 [aer] by methylation.
* SRAA_0480 [cheZ] inhibits cheY/cheY3-1 by dephosphorylation.
* SRAA_0345 [fliN] inhibits cheY/cheY3-1 by dephosphorylation.

[Genes]
* SRAA_2333: methyl-accepting chemotaxis protein [K03406]
* mcp (SRAA_1842): methyl-accepting chemotaxis protein [K03406]
* SRAA_0115: methyl-accepting chemotaxis protein [K03776]
* SRAA_0336: chemotaxis protein histidine kinase and related kinase [K03407; EC 2.7.13.3]
* SRAA_1844: chemotaxis signal transduction protein [K03408]
* cheY (SRAA_0337): hypothetical protein [K03413]
* cheY3-1 (SRAA_0479): hypothetical protein [K03413]
* SRAA_0480: chemotaxis protein [K03414]
* SRAA_0333: chemotaxis response regulator containing a CheY-like receiver domain and a methylesterase domain [K03412; EC 3.1.1.61, 3.5.1.44]
* SRAA_1754: chemotaxis signal transduction protein [K03415]
* chemotaxis protein (SRAA_0334): stimulates methylation of MCP protein [K03411; EC 3.5.1.44]
* SRAA_0335: methylase of chemotaxis methyl-accepting protein [K00575; EC 2.1.1.80]
* SRAA_0352: flagellar motor switch protein [K02410]
* SRAA_0346: flagellar motor switch protein [K02416]
* SRAA_0345: flagellar motor switch/type III secretory pathway protein [K02417]
* SRAA_0477: flagellar motor component [K02556]
* SRAA_2051: flagellar motor component [K02556]
* SRAA_0366: flagellar motor component [K02556]
* SRAA_0478: flagellar motor protein [K02557]
* SRAA_2050: flagellar motor protein [K02557]
* SRAA_0367: flagellar motor protein [K02557]
